Valine, leucine and isoleucine degradation - Purpureocillium takamizusanense
KEGG pathway ptkz00280
Organism: Purpureocillium takamizusanense (Eukaryotes > Fungi > Ascomycetes > Sordariomycetes)
The steps and any description are KEGG's general ones. This genome's genes are matched to them by orthology.
Class: Metabolism > Amino acid metabolism

Leucine degradation, leucine => acetoacetate + acetyl-CoA (module M00036, complete in this genome)
(1) L-Leucine <=> 4-Methyl-2-oxopentanoate. L-Leucine + 2-Oxoglutarate <=> 4-Methyl-2-oxopentanoate + L-Glutamate (R01090, EC 2.6.1.42). Catalysed by branched-chain amino acid aminotransferase: JDV02_002877, JDV02_003511, BAT2 (JDV02_004530), JDV02_007274.
(2) 4-Methyl-2-oxopentanoate + Enzyme N6-(lipoyl)lysine => [Dihydrolipoyllysine-residue (2-methylpropanoyl)transferase] S-(3-methylbutanoyl)dihydrolipoyllysine. 4-Methyl-2-oxopentanoate + Thiamin diphosphate <=> 3-Methyl-1-hydroxybutyl-ThPP + CO2 (R07601, EC 1.2.4.4). Catalysed by 2-oxoisovalerate dehydrogenase E1 component subunit alpha: JDV02_004391; 2-oxoisovalerate dehydrogenase E1 component subunit beta: JDV02_008461. Then: 3-Methyl-1-hydroxybutyl-ThPP + Enzyme N6-(lipoyl)lysine <=> [Dihydrolipoyllysine-residue (2-methylpropanoyl)transferase] S-(3-methylbutanoyl)dihydrolipoyllysine + Thiamin diphosphate (R07602, EC 1.2.4.4). Catalysed by 2-oxoisovalerate dehydrogenase E1 component subunit alpha: JDV02_004391; 2-oxoisovalerate dehydrogenase E1 component subunit beta: JDV02_008461.
(3) [Dihydrolipoyllysine-residue (2-methylpropanoyl)transferase] S-(3-methylbutanoyl)dihydrolipoyllysine => 3-Methylbutanoyl-CoA + Enzyme N6-(dihydrolipoyl)lysine. 3-Methylbutanoyl-CoA + Enzyme N6-(dihydrolipoyl)lysine <=> CoA + [Dihydrolipoyllysine-residue (2-methylpropanoyl)transferase] S-(3-methylbutanoyl)dihydrolipoyllysine (R04097, EC 2.3.1.168). Catalysed by 2-oxoisovalerate dehydrogenase E2 component (dihydrolipoyl transacylase): JDV02_007106.
(4) Enzyme N6-(dihydrolipoyl)lysine => Enzyme N6-(lipoyl)lysine. Enzyme N6-(dihydrolipoyl)lysine + NAD+ <=> Enzyme N6-(lipoyl)lysine + NADH + H+ (R07618, EC 1.8.1.4). Catalysed by dihydrolipoyl dehydrogenase: LPD1 (JDV02_003690).
(5) From the product of step 3: 3-Methylbutanoyl-CoA => 3-Methylcrotonyl-CoA. 3-Methylbutanoyl-CoA + FAD <=> 3-Methylcrotonyl-CoA + FADH2 (R04095, EC 1.3.8.4, 1.3.8.7). Catalysed by acyl-CoA dehydrogenase: JDV02_004925, JDV02_008703; isovaleryl-CoA dehydrogenase: JDV02_009906.
(6) 3-Methylcrotonyl-CoA => 3-Methylglutaconyl-CoA. ATP + 3-Methylcrotonyl-CoA + HCO3- <=> ADP + Orthophosphate + 3-Methylglutaconyl-CoA (R04138, EC 6.4.1.4). Catalysed by 3-methylcrotonyl-CoA carboxylase alpha subunit: JDV02_009778; 3-methylcrotonyl-CoA carboxylase beta subunit: MCCC2 (JDV02_009907).
(7) 3-Methylglutaconyl-CoA <=> (S)-3-Hydroxy-3-methylglutaryl-CoA. (S)-3-Hydroxy-3-methylglutaryl-CoA <=> 3-Methylglutaconyl-CoA + H2O (R02085, EC 4.2.1.18). Catalysed by methylglutaconyl-CoA hydratase: JDV02_003801.
(8) (S)-3-Hydroxy-3-methylglutaryl-CoA => Acetoacetate. (S)-3-Hydroxy-3-methylglutaryl-CoA <=> Acetyl-CoA + Acetoacetate (R01360, EC 4.1.3.4). Catalysed by hydroxymethylglutaryl-CoA lyase: JDV02_006335.

Further reactions
* 3-Methyl-2-oxobutanoic acid + Thiamin diphosphate => 2-Methyl-1-hydroxypropyl-ThPP. 3-Methyl-2-oxobutanoic acid + Thiamin diphosphate <=> 2-Methyl-1-hydroxypropyl-ThPP + CO2 (R07599, EC 1.2.4.4). Catalysed by 2-oxoisovalerate dehydrogenase E1 component subunit alpha: JDV02_004391; 2-oxoisovalerate dehydrogenase E1 component subunit beta: JDV02_008461.
* 2-Methyl-1-hydroxypropyl-ThPP + Enzyme N6-(lipoyl)lysine <=> [Dihydrolipoyllysine-residue (2-methylpropanoyl)transferase] S-(2-methylpropanoyl)dihydrolipoyllysine + Thiamin diphosphate (R07600, EC 1.2.4.4). Catalysed by 2-oxoisovalerate dehydrogenase E1 component subunit alpha: JDV02_004391; 2-oxoisovalerate dehydrogenase E1 component subunit beta: JDV02_008461.
* (S)-3-Methyl-2-oxopentanoic acid + Thiamin diphosphate => 2-Methyl-1-hydroxybutyl-ThPP. (S)-3-Methyl-2-oxopentanoic acid + Thiamin diphosphate <=> 2-Methyl-1-hydroxybutyl-ThPP + CO2 (R07603, EC 1.2.4.4). Catalysed by 2-oxoisovalerate dehydrogenase E1 component subunit alpha: JDV02_004391; 2-oxoisovalerate dehydrogenase E1 component subunit beta: JDV02_008461.
* Enzyme N6-(lipoyl)lysine + 2-Methyl-1-hydroxybutyl-ThPP => [Dihydrolipoyllysine-residue (2-methylpropanoyl)transferase] S-(2-methylbutanoyl)dihydrolipoyllysine + Thiamin diphosphate. 2-Methyl-1-hydroxybutyl-ThPP + Enzyme N6-(lipoyl)lysine <=> [Dihydrolipoyllysine-residue (2-methylpropanoyl)transferase] S-(2-methylbutanoyl)dihydrolipoyllysine + Thiamin diphosphate (R07604, EC 1.2.4.4). Catalysed by 2-oxoisovalerate dehydrogenase E1 component subunit alpha: JDV02_004391; 2-oxoisovalerate dehydrogenase E1 component subunit beta: JDV02_008461.
* [Dihydrolipoyllysine-residue (2-methylpropanoyl)transferase] S-(2-methylbutanoyl)dihydrolipoyllysine => (S)-2-Methylbutanoyl-CoA + Enzyme N6-(dihydrolipoyl)lysine. (S)-2-Methylbutanoyl-CoA + Enzyme N6-(dihydrolipoyl)lysine <=> CoA + [Dihydrolipoyllysine-residue (2-methylpropanoyl)transferase] S-(2-methylbutanoyl)dihydrolipoyllysine (R03174, EC 2.3.1.168). Catalysed by 2-oxoisovalerate dehydrogenase E2 component (dihydrolipoyl transacylase): JDV02_007106.
* (S)-2-Methylbutanoyl-CoA => 2-Methylbut-2-enoyl-CoA. (S)-2-Methylbutanoyl-CoA + Acceptor <=> 2-Methylbut-2-enoyl-CoA + Reduced acceptor (R03172, EC 1.3.8.5, 1.3.8.7). Catalysed by acyl-CoA dehydrogenase: JDV02_004925, JDV02_008703; short-chain 2-methylacyl-CoA dehydrogenase: JDV02_000022.
* 2-Methylbut-2-enoyl-CoA => (2S,3S)-3-Hydroxy-2-methylbutanoyl-CoA. (2S,3S)-3-Hydroxy-2-methylbutanoyl-CoA <=> 2-Methylbut-2-enoyl-CoA + H2O (R04204, EC 4.2.1.17). Catalysed by enoyl-CoA hydratase: JDV02_000878, JDV02_003185.
* 2-Methylacetoacetyl-CoA => Propanoyl-CoA + Acetyl-CoA. Propanoyl-CoA + Acetyl-CoA <=> CoA + 2-Methylacetoacetyl-CoA (R00927, EC 2.3.1.16). Catalysed by acetyl-CoA acyltransferase 1: JDV02_002346, POT1 (JDV02_004538), JDV02_008614.
* Acetyl-CoA <=> Acetoacetyl-CoA. 2 Acetyl-CoA <=> CoA + Acetoacetyl-CoA (R00238, EC 2.3.1.16, 2.3.1.9). Catalysed by acetyl-CoA C-acetyltransferase: JDV02_007658, ERG10 (JDV02_008990); acetyl-CoA acyltransferase 1: JDV02_002346, POT1, JDV02_008614.
* Acetyl-CoA + Acetoacetyl-CoA => (S)-3-Hydroxy-3-methylglutaryl-CoA. (S)-3-Hydroxy-3-methylglutaryl-CoA + CoA <=> Acetyl-CoA + H2O + Acetoacetyl-CoA (R01978, EC 2.3.3.10). Catalysed by hydroxymethylglutaryl-CoA synthase: ERG13 (JDV02_004430).
* [Dihydrolipoyllysine-residue (2-methylpropanoyl)transferase] S-(2-methylpropanoyl)dihydrolipoyllysine => 2-Methylpropanoyl-CoA + Enzyme N6-(dihydrolipoyl)lysine. 2-Methylpropanoyl-CoA + Enzyme N6-(dihydrolipoyl)lysine <=> CoA + [Dihydrolipoyllysine-residue (2-methylpropanoyl)transferase] S-(2-methylpropanoyl)dihydrolipoyllysine (R02662, EC 2.3.1.168). Catalysed by 2-oxoisovalerate dehydrogenase E2 component (dihydrolipoyl transacylase): JDV02_007106.
* 2-Methylpropanoyl-CoA => 2-Methylprop-2-enoyl-CoA. 2-Methylpropanoyl-CoA + Acceptor <=> 2-Methylprop-2-enoyl-CoA + Reduced acceptor (R02661, EC 1.3.8.5, 1.3.8.7). Catalysed by acyl-CoA dehydrogenase: JDV02_004925, JDV02_008703; short-chain 2-methylacyl-CoA dehydrogenase: JDV02_000022.
* 2-Methylprop-2-enoyl-CoA => (S)-3-Hydroxyisobutyryl-CoA. 2-Methylprop-2-enoyl-CoA + H2O <=> (S)-3-Hydroxyisobutyryl-CoA (R04224, EC 4.2.1.17). Catalysed by enoyl-CoA hydratase: JDV02_000878, JDV02_003185.
* (S)-3-Hydroxyisobutyryl-CoA => (S)-3-Hydroxyisobutyrate. (S)-3-Hydroxyisobutyryl-CoA + H2O <=> CoA + (S)-3-Hydroxyisobutyrate (R05064, EC 3.1.2.4). Catalysed by 3-hydroxyisobutyryl-CoA hydrolase: EHD3 (JDV02_005070).
* (S)-3-Hydroxyisobutyrate <=> (S)-Methylmalonate semialdehyde. (S)-3-Hydroxyisobutyrate + NAD+ <=> (S)-Methylmalonate semialdehyde + NADH + H+ (R05066, EC 1.1.1.31). Catalysed by 3-hydroxyisobutyrate/3-hydroxypropionate dehydrogenase: JDV02_000005, JDV02_008842, JDV02_008843.
* (S)-Methylmalonate semialdehyde => Methylmalonate. (S)-Methylmalonate semialdehyde + NAD+ + H2O <=> Methylmalonate + NADH + H+ (R03869, EC 1.2.1.3). Catalysed by aldehyde dehydrogenase (NAD+): JDV02_000098, JDV02_002801, ALD5 (JDV02_006361), ALD2_1 (JDV02_006543), ALD2_3 (JDV02_010586).
* Methylmalonate => (R)-Methylmalonyl-CoA. Methylmalonate + CoA + ATP <=> (R)-Methylmalonyl-CoA + AMP + Diphosphate (R03383, EC 6.2.1.-). Catalysed by malonyl-CoA/methylmalonyl-CoA synthetase: JDV02_009056.
* 3-Methylcrotonyl-CoA <=> 3-Hydroxyisovaleryl-CoA. 3-Hydroxyisovaleryl-CoA <=> 3-Methylcrotonyl-CoA + H2O (R04137, EC 4.2.1.17). Catalysed by enoyl-CoA hydratase: JDV02_000878, JDV02_003185.
* Acetoacetate <=> Acetoacetyl-CoA. Succinyl-CoA + Acetoacetate <=> Succinate + Acetoacetyl-CoA (R00410, EC 2.8.3.5). Catalysed by 3-oxoacid CoA-transferase: JDV02_003730, JDV02_008398.
* Acetoacetate => Acetoacetyl-CoA. ATP + Acetoacetate + CoA <=> AMP + Diphosphate + Acetoacetyl-CoA (R01357, EC 6.2.1.16). Catalysed by acetoacetyl-CoA synthetase: JDV02_003588, JDV02_005036.
* L-Valine <=> 3-Methyl-2-oxobutanoic acid. L-Valine + 2-Oxoglutarate <=> 3-Methyl-2-oxobutanoic acid + L-Glutamate (R01214, EC 2.6.1.42). Catalysed by branched-chain amino acid aminotransferase: JDV02_002877, JDV02_003511, BAT2, JDV02_007274.
* 2-Methyl-3-oxopropanoate => Propanoyl-CoA. 2-Methyl-3-oxopropanoate + CoA + NAD+ <=> Propanoyl-CoA + CO2 + NADH + H+ (R00922, EC 1.2.1.27). Catalysed by malonate-semialdehyde dehydrogenase (acetylating) / methylmalonate-semialdehyde dehydrogenase: ALD6 (JDV02_001426).
* L-Isoleucine => (S)-3-Methyl-2-oxopentanoic acid. L-Isoleucine + H2O + Oxygen <=> (S)-3-Methyl-2-oxopentanoic acid + Ammonia + Hydrogen peroxide (R02197, EC 1.4.3.2). Catalysed by L-amino-acid oxidase: JDV02_000349.
* L-Isoleucine <=> (S)-3-Methyl-2-oxopentanoic acid. L-Isoleucine + 2-Oxoglutarate <=> (S)-3-Methyl-2-oxopentanoic acid + L-Glutamate (R02199, EC 2.6.1.42). Catalysed by branched-chain amino acid aminotransferase: JDV02_002877, JDV02_003511, BAT2, JDV02_007274.
* L-3-Aminoisobutanoate <=> (S)-Methylmalonate semialdehyde. L-3-Aminoisobutanoate + 2-Oxoglutarate <=> (S)-Methylmalonate semialdehyde + L-Glutamate (R04188, EC 2.6.1.22). Catalysed by 4-aminobutyrate aminotransferase / (S)-3-amino-2-methylpropionate transaminase: UGA1 (JDV02_007373).

Modules complete in this genome
* Leucine degradation, leucine => acetoacetate + acetyl-CoA (M00036)
